Organism: Lolium perenne
Source: MapMan bin assignment (PLAZA 5.0)

Genes assigned to this bin (4):
V3.Lp_chr4_0G4600, V3.Lp_chr4_0G6382, V3.Lp_chr2_0G6212, V3.Lp_chr4_0G29658

MapMan bin: Cytoskeleton organisation > microtubular network > alpha-beta-Tubulin heterodimer > component alpha-Tubulin
Identifier: 20.1.1.1
Parent bin: Cytoskeleton organisation > microtubular network > alpha-beta-Tubulin heterodimer
